Myo-inositol biosynthesis in Falcunculus frontatus

Class: Polyol metabolism. Proteins placed by automatic annotation (unreviewed entries).

Sub-pathway: myo-inositol from D-glucose 6-phosphate
Step 1 of 2: inositol-3-phosphate synthase (EC 5.5.1.4). Genes: Isyna1a (FALFRO_R15088, A0A7K6LP31)
  D-glucose 6-phosphate = 1D-myo-inositol 3-phosphate [RHEA:10716]
Step 2 of 2: inositol-phosphate phosphatase (EC 3.1.3.25). Genes: Impa2 (FALFRO_R03691, A0A7K6L2K6)
  a myo-inositol phosphate + H2O = myo-inositol + phosphate [RHEA:24056]

Not placed at a step:
Other members. Genes: Impa1 (FALFRO_R03336, A0A7K6L5X6)
